Type III secretion system in Anaerobacillus isosaccharinicus NB2006

Genome GCF_001866075.3 (Bacilli); 6 of 37 orthologous groups present.

- FlgN, Flagellar biosynthesis/type III secretory pathway chaperone FlgN (COG3418): AWH56_RS05055 (WP_182080434.1, 154 aa)
- MltE, Lytic murein transglycosylase or regulatory protein (may contain LysM/invasin domain), includes type III secretion system proteins IagB/IpgF/YsaH (COG0741): AWH56_RS12950 (WP_071316967.1, 228 aa), AWH56_RS15760 (WP_071318517.1, 218 aa)
- SctL, Flagellar biosynthesis/Type III secretion system stator protein FliH/YscL/OrgB/HrpE, SctL family (COG1317): AWH56_RS17300 (WP_159432550.1, 269 aa)
- SctN, Flagellar biosynthesis/Type III secretion system ATPase FliI/YscN/InvC/EscN, SctN family (COG1157): AWH56_RS17305 (WP_071318644.1, 438 aa)
- SctQ, Flagellar biosynthesis/Type III secretion system protein FliN/YscQ/SpaO/HrcQ, SctQ family (COG1886): AWH56_RS17355 (WP_071318634.1, 418 aa)
- YlqH, Type III secretion system substrate exporter, FlhB-like (COG2257): AWH56_RS17215 (WP_071318660.1, 89 aa), AWH56_RS25835 (WP_182080683.1, 99 aa)
Not found in this genome: LcrH (COG6021), LcrQ (COG6030), SctA (COG6009), SctB (COG6010), SctD (COG6011), SctE (COG5613), SctF (COG6012), SctG (COG3126), SctI (COG6013), SctJ (COG4669), SctK (COG6014), SctO (COG6015), SctP (COG6016), SctR (COG4790), SctS (COG4794), SctT (COG4791), SctU (COG4792), SctV (COG4789), SctW (COG6017), SycN (COG6023), TyeA (COG6024), YopE (COG6025), YopH (COG5599), YopM (COG4886), YopP (COG6026), YopR (COG6028), YopT (COG6029), YscB (COG6020), YscE (COG6019), YscG (COG6018), YscX (COG6022)
